pAo_NRRL_471 (panAsp-GEM): Purine Metabolism
Organism: Aspergillus oryzae
36 reactions and 31 genes.

reaction | equation | compartment | EC | gene rule | PMID
r1024: Adenylate cyclase | ATP → 3',5'-cyclic AMP + diphosphate | cytoplasm | 4.6.1.1 | cluster_238 | -
r1046: 35-cyclic nucleotide phosphodiesterase | 3',5'-cyclic AMP + H2O → AMP | cytoplasm | 3.1.4.17 | cluster_2182 or cluster_7685 | -
r1025: Phosphoribosyl-aminoimidazole carboxylase | 1-(5-phospho-D-ribosyl)-5-amino-4-imidazolecarboxylate ⇌ 5-amino-1-(5-phospho-D-ribosyl)imidazole + CO2 | cytoplasm | 4.1.1.21 | cluster_6385 | -
r1026: Phosphoribosylaminoimidazole-succinocarboxamide synthase | L-aspartate + ATP + 1-(5-phospho-D-ribosyl)-5-amino-4-imidazolecarboxylate ⇌ ADP + phosphate + (2S)-2-[5-amino-1-(5-phospho-beta-D-ribosyl)imidazole-4-carboxamido]succinic acid | cytoplasm | 6.3.2.6 | cluster_4377 | -
r1027: Adenylosuccinate lyase | (2S)-2-[5-amino-1-(5-phospho-beta-D-ribosyl)imidazole-4-carboxamido]succinic acid ⇌ 5-amino-1-(5-phospho-D-ribosyl)imidazole-4-carboxamide + fumarate | cytoplasm | 4.3.2.2 | cluster_2070 or cluster_3384 | -
r1038: Adenylosuccinate lyase | N6-(1,2-dicarboxyethyl)-AMP ⇌ AMP + fumarate | cytoplasm | 4.3.2.2 | cluster_2070 or cluster_3384 | -
r1034: Phosphoribosylaminoimidazolecarboxamide formyltransferase | 5-amino-1-(5-phospho-D-ribosyl)imidazole-4-carboxamide + 10-formyltetrahydrofolate ⇌ 5-formamido-1-(5-phospho-D-ribosyl)imidazole-4-carboxamide + tetrahydrofolate | cytoplasm | 2.1.2.3 | cluster_5401 | -
r1035: Phosphoribosylaminoimidazolecarboxamide formyltransferase | 5-formamido-1-(5-phospho-D-ribosyl)imidazole-4-carboxamide ⇌ IMP + H2O | cytoplasm | 3.5.4.10 | cluster_5401 | -
r1036: Adenylosuccinate synthetase | L-aspartate + GTP + IMP → N6-(1,2-dicarboxyethyl)-AMP + GDP + phosphate | cytoplasm | 6.3.4.4 | cluster_9353 or cluster_9890 | -
r1075: IMP dehydrogenase | IMP + NAD(+) + H2O → NADH + xanthosine 5'-phosphate | cytoplasm | 1.1.1.205 | cluster_387 or cluster_6913 | -
r1040: GMP synthase | ATP + L-glutamine + xanthosine 5'-phosphate + H2O → AMP + L-glutamate + GMP + diphosphate | cytoplasm | 6.3.5.2 | cluster_15150 or cluster_6876 | -
r1042: Guanylate kinase | ATP + GMP ⇌ ADP + GDP | cytoplasm | 2.7.4.8 | cluster_5047 | -
r1044: Guanylate kinase | dATP + GMP ⇌ dADP + GDP | cytoplasm | 2.7.4.8 | cluster_5047 | -
r1045: Adenosine monophosphate deaminase | AMP + H2O → IMP + NH3 | cytoplasm | 3.5.4.6 | cluster_2142 | -
r1049: 35-cyclic nucleotide phosphodiesterase | 3',5'-cyclic dAMP + H2O → dAMP | cytoplasm | 3.1.4.17 | cluster_2182 or cluster_7685 | -
r1052: 35-cyclic nucleotide phosphodiesterase | 3',5'-cyclic IMP + H2O → IMP | cytoplasm | 3.1.4.17 | cluster_2182 or cluster_7685 | -
r1055: 35-cyclic nucleotide phosphodiesterase | 3',5'-cyclic GMP + H2O → GMP | cytoplasm | 3.1.4.17 | cluster_2182 or cluster_7685 | -
r1058: 35-cyclic nucleotide phosphodiesterase | 3',5'-cyclic CMP + H2O → CMP | cytoplasm | 3.1.4.17 | cluster_2182 or cluster_7685 | -
r1061: ADP-ribose diphosphatase | 5-deoxy-D-ribofuranos-5-yl-ADP + H2O → AMP + D-ribose 5-phosphate | cytoplasm | 3.6.1.13 | cluster_12723 or cluster_3311 | -
r1021: Ribose-phosphate pyrophosphokinase | ATP + D-ribose 5-phosphate ⇌ AMP + 5-phospho-alpha-D-ribose 1-diphosphate | cytoplasm | 2.7.6.1 | cluster_12975 or cluster_5365 or cluster_7244 | -
r1033: Amidophosphoribosyltransferase | L-glutamine + 5-phospho-alpha-D-ribose 1-diphosphate + H2O → L-glutamate + diphosphate + 5-phospho-D-ribosylamine | cytoplasm | 2.4.2.14 | cluster_2086 | -
r1032: Phosphoribosylformylglycinamidine cyclo-ligase | ATP + glycine + 5-phospho-D-ribosylamine ⇌ ADP + N(1)-(5-phospho-D-ribosyl)glycinamide + phosphate | cytoplasm | 6.3.4.13 | cluster_3491 | -
r1031: 5-phosphoribosylglycinamide formyltransferase | 10-formyltetrahydrofolate + N(1)-(5-phospho-D-ribosyl)glycinamide → N(2)-formyl-N(1)-(5-phospho-D-ribosyl)glycinamide + tetrahydrofolate | cytoplasm | 2.1.2.2 | cluster_2088 | -
r1030: Phosphoribosylformylglycinamidine synthase | ATP + N(2)-formyl-N(1)-(5-phospho-D-ribosyl)glycinamide + L-glutamine + H2O → ADP + 2-formamido-N(1)-(5-phospho-D-ribosyl)acetamidine + L-glutamate + phosphate | cytoplasm | 6.3.5.3 | cluster_1030 | -
r1029: Phosphoribosylformylglycinamidine cyclo-ligase | ATP + 2-formamido-N(1)-(5-phospho-D-ribosyl)acetamidine → ADP + 5-amino-1-(5-phospho-D-ribosyl)imidazole + phosphate | cytoplasm | 6.3.3.1 | cluster_3491 | -
r1063: Inosine triphosphate pyrophosphatase | H2O + ITP → IMP + diphosphate | cytoplasm | 3.6.1.19 | cluster_6091 | -
r1064: Inosine triphosphate pyrophosphatase | GTP + H2O → GMP + diphosphate | cytoplasm | 3.6.1.19 | cluster_6091 | -
r1065: Inosine triphosphate pyrophosphatase | dGTP + H2O → dGMP + diphosphate | cytoplasm | 3.6.1.19 | cluster_6091 | -
r1043: Guanylate kinase | ATP + dGMP ⇌ ADP + dGDP | cytoplasm | 2.7.4.8 | cluster_5047 | -
r1066: Guanine deaminase | guanine + H2O → NH3 + xanthine | cytoplasm | 3.5.4.3 | cluster_1384 or cluster_5386 | -
r1068: GTP diphosphokinase | ATP + GTP → AMP + guanosine 3'-diphosphate 5'-triphosphate | cytoplasm | 2.7.6.5 | - | -
r1069: Exopolyphosphatase | H2O + guanosine 3'-diphosphate 5'-triphosphate ⇌ phosphate + guanosine 3',5'-bis(diphosphate) | cytoplasm | 3.6.1.11, 3.6.1.40 | cluster_8531 | -
r1070: Guanosine-3,5-bis(diphosphate) 3-diphosphatase | H2O + guanosine 3',5'-bis(diphosphate) ⇌ GDP + diphosphate | cytoplasm | 3.1.7.2 | - | -
r1071: Xanthine dehydrogenase | H2O + NAD(+) + xanthine → NADH + urate | peroxisome | 1.17.1.4 | cluster_922 | -
r1073: Urate oxidase | H2O + oxygen + urate → hydrogen peroxide + 5-hydroxyisourate | peroxisome | 1.7.3.3 | cluster_13405 | -
r1072: Xanthine dehydrogenase | H2O + oxygen + xanthine → hydrogen peroxide + urate | peroxisome | 1.17.3.2 | cluster_922 | -

Genes: cluster_12975, cluster_5365, cluster_7244, cluster_238, cluster_6385, cluster_4377, cluster_2070, cluster_3384, cluster_3491, cluster_1030, cluster_2088, cluster_2086, cluster_5401, cluster_9353, cluster_9890, cluster_15150, cluster_6876, cluster_5047, cluster_2142, cluster_2182, cluster_7685, cluster_12723, cluster_3311, cluster_6091, cluster_1384, cluster_5386, cluster_8531, cluster_922, cluster_13405, cluster_387, cluster_6913